Gut microbiome atlas model msp_0765: Aminoacyl-tRNA biosynthesis
Organism: unclassified Prevotellaceae (metagenomic species pangenome msp_0765)
18 reactions.
The model file names no subsystems; reactions are grouped by the subsystem or pathway that their identifiers have in BiGG, VMH, KEGG or MetaCyc, so a group may be only a fragment of its pathway.

1. L-Tyrosine:tRNA(Tyr) ligase (AMP-forming), EC 6.1.1.1
   ATP + H+ + L-Tyrosine + tRNA(Tyr) -> PPi + AMP + L-Tyrosyl-tRNA(Tyr)  (cytosol)

2. L-Alanine:tRNA(Ala) ligase (AMP-forming), EC 6.1.1.7
   ATP + L-Alanine + H+ + tRNA(Ala) -> PPi + AMP + L-Alanyl-tRNA  (cytosol)

3. L-Arginine:tRNA(Arg) ligase (AMP-forming), EC 6.1.1.19
   ATP + L-Arginine + H+ + tRNA(Arg) -> PPi + AMP + L-Arginyl-tRNA  (cytosol)

4. L-Asparagine:tRNA(Asn) ligase (AMP-forming), EC 6.1.1.22
   ATP + H+ + L-Asparagine + tRNA(Asn) -> PPi + AMP + Asn-tRNA(Asn)  (cytosol)

5. L-Cysteine:tRNA(Cys) ligase (AMP-forming), EC 6.1.1.16
   ATP + H+ + L-Cysteine + tRNA(Cys) -> PPi + AMP + L-Cysteinyl-tRNA(Cys)  (cytosol)

6. L-Glutamine:tRNA(Gln) ligase (AMP-forming), EC 6.1.1.18
   ATP + L-Glutamine + H+ + tRNA(Gln) -> PPi + AMP + Gln-tRNA(Gln)  (cytosol)

7. Glycine:tRNA(Gly) ligase (AMP-forming), EC 6.1.1.14
   ATP + Glycine + H+ + tRNA(Gly) -> PPi + AMP + Glycyl-tRNA(Gly)  (cytosol)

8. L-Histidine:tRNA(His) ligase (AMP-forming), EC 6.1.1.21
   ATP + H+ + L-Histidine + tRNA(His) -> PPi + AMP + L-Histidyl-tRNA(His)  (cytosol)

9. L-Isoleucine:tRNA(Ile) ligase (AMP-forming), EC 6.1.1.5
   ATP + H+ + L-Isoleucine + tRNA(Ile) -> PPi + AMP + L-Isoleucyl-tRNA(Ile)  (cytosol)

10. L-Leucine:tRNA(Leu) ligase (AMP-forming), EC 6.1.1.4
   ATP + H+ + L-Leucine + tRNA(Leu) -> PPi + AMP + L-Leucyl-tRNA  (cytosol)

11. L-Methionine:tRNAMet ligase (AMP-forming), EC 6.1.1.10
   ATP + L-Methionine + H+ + tRNA(Met) -> PPi + AMP + L-Methionyl-tRNA  (cytosol)

12. L-Phenylalanine:tRNA(Ala) ligase (AMP-forming), EC 6.1.1.20
   ATP + L-Phenylalanine + H+ + tRNA(Phe) -> PPi + AMP + L-Phenylalanyl-tRNA(Phe)  (cytosol)

13. L-Proline:tRNA(Pro) ligase (AMP-forming), EC 6.1.1.15
   ATP + H+ + L-Proline + tRNA(Pro) -> PPi + AMP + L-Prolyl-tRNA(Pro)  (cytosol)

14. L-Serine:tRNA(Ser) ligase (AMP-forming), EC 6.1.1.11
   ATP + L-Serine + tRNA(Ser) -> PPi + AMP + L-Seryl-tRNA(Ser)  (cytosol)

15. L-Threonine:tRNA(Thr) ligase (AMP-forming), EC 6.1.1.3
   ATP + L-Threonine + tRNA(Thr) -> PPi + AMP + L-Threonyl-tRNA(Thr)  (cytosol)

16. L-Tryptophan -tRNA(Trp) ligase (AMP-forming), EC 6.1.1.2
   ATP + L-Tryptophan + H+ + tRNA(Trp) -> PPi + AMP + L-Tryptophanyl-tRNA(Trp)  (cytosol)

17. L-Valine:tRNAVal ligase (AMP-forming), EC 6.1.1.9
   ATP + H+ + L-Valine + tRNA(Val) -> PPi + AMP + L-Valyl-tRNA(Val)  (cytosol)

18. L-Aspartate:tRNA(Asp) ligase (AMP-forming), EC 6.1.1.12, 6.1.1.23
   ATP + L-Aspartate + H+ + tRNA(Asp) -> PPi + AMP + L-Aspartyl-tRNA(Asp)  (cytosol)